One subsystem of KBase model GCF_000800805.1, a genome-scale metabolic model of Candidatus Methanoplasma termitum: 6 reactions and 3 genes.
The model file names no subsystems; reactions are grouped by the subsystem or pathway that their identifiers have in BiGG, VMH, KEGG or MetaCyc, so a group may be only a fragment of its pathway.

- H2O + LACT <=> D-Glucose + Galactose in the cytosol. Lactose galactohydrolase (EC 3.2.1.108, 3.2.1.23), encoded by Mpt1_RS04295.
- Acetyl-CoA + Maltose => CoA + Acetyl-maltose in the cytosol. Acetyl-CoA:maltose O-acetyltransferase (EC 2.3.1.79), encoded by Mpt1_RS05360.
- Glycolate + Ubiquinone-8 <=> Glyoxalate + Ubiquinol-8 in the cytosol. Glycolate oxidase, encoded by Mpt1_RS04475.
- Glycolate + Menaquinone 8 => Glyoxalate + Menaquinol 8 in the cytosol. Glycolate oxidase, encoded by Mpt1_RS04475.
- Glycolate + 2-Demethylmenaquinone 8 => Glyoxalate + 2-Demethylmenaquinol 8 in the cytosol. Glycolate oxidase, encoded by Mpt1_RS04475.
- 2 H+ + UMP + N-Acetyl-D-glucosamine1-phosphate => H2O + UDP-N-acetylglucosamine in the cytosol. UDP-N-acetyl-D-glucosamine pyrophosphohydrolase (periplasm) (EC 3.6.1.45), no gene assigned.

Subsystem: Alternate Carbon Metabolism